Pathway: Butanoate metabolism - Edwardsiella sp. LADL05-105
KEGG pathway edl00650
Organism: Edwardsiella sp. LADL05-105 (Prokaryotes > Bacteria > Enterobacteria > Edwardsiella)
Genes are placed on KEGG's reference pathway by orthology. The organism may not use every step.
Class: Metabolism > Carbohydrate metabolism

## GABA (gamma-Aminobutyrate) shunt (module M00027, partly present)
(1) L-Glutamate => 4-Aminobutanoate. L-Glutamate <=> 4-Aminobutanoate + CO2 (R00261, EC 4.1.1.15). Catalysed by glutamate decarboxylase: AAZ33_15275.
(2) 4-Aminobutanoate <=> Succinate semialdehyde. Reaction R01648 or R10178. No gene is listed for this step.
(3) Succinate semialdehyde => Succinate. Succinate semialdehyde + NAD+ + H2O <=> Succinate + NADH + H+ (R00713, EC 1.2.1.16). Catalysed by succinate-semialdehyde dehydrogenase / glutarate-semialdehyde dehydrogenase: gabD (AAZ33_02705), AAZ33_06685. Alternatively: Succinate semialdehyde + NADP+ + H2O <=> Succinate + NADPH + H+ (R00714, EC 1.2.1.16, 1.2.1.79). Catalysed by succinate-semialdehyde dehydrogenase / glutarate-semialdehyde dehydrogenase: gabD, AAZ33_06685.

## Further reactions
- Acetyl-CoA <=> Acetoacetyl-CoA. 2 Acetyl-CoA <=> CoA + Acetoacetyl-CoA (R00238, EC 2.3.1.9). Catalysed by acetyl-CoA C-acetyltransferase: AAZ33_10250.
- (S)-3-Hydroxy-3-methylglutaryl-CoA => Acetoacetate + Acetyl-CoA. (S)-3-Hydroxy-3-methylglutaryl-CoA <=> Acetyl-CoA + Acetoacetate (R01360, EC 4.1.3.4). Catalysed by hydroxymethylglutaryl-CoA lyase: AAZ33_06440, AAZ33_10080.
- Acetoacetyl-CoA <=> Acetoacetate. Acetoacetyl-CoA + Acetate <=> Acetoacetate + Acetyl-CoA (R01359, EC 2.8.3.8). Catalysed by acetate CoA/acetoacetate CoA-transferase alpha subunit: atoD (AAZ33_10235); acetate CoA/acetoacetate CoA-transferase beta subunit: AAZ33_10240.
- Succinate <=> Fumarate. Quinone + Succinate <=> Hydroquinone + Fumarate (R02164, EC 1.3.5.1). Catalysed by succinate dehydrogenase flavoprotein subunit: sdhA (AAZ33_13675); succinate dehydrogenase iron-sulfur subunit: AAZ33_13670; succinate dehydrogenase cytochrome b subunit: sdhC (AAZ33_13685); succinate dehydrogenase membrane anchor subunit: sdhD (AAZ33_13680); succinate dehydrogenase flavoprotein subunit: frdA (AAZ33_01525); succinate dehydrogenase iron-sulfur subunit: AAZ33_01520; succinate dehydrogenase subunit C: frdC (AAZ33_01515); succinate dehydrogenase subunit D: frdD (AAZ33_01510).
- Pyruvate => Acetyl-CoA. Acetyl-CoA + Formate <=> CoA + Pyruvate (R00212, EC 2.3.1.54). Catalysed by formate C-acetyltransferase: pflB (AAZ33_04755), pflB (AAZ33_11465).
- Pyruvate => (S)-2-Acetolactate. (S)-2-Acetolactate + CO2 <=> 2 Pyruvate (R00226, EC 2.2.1.6). Catalysed by acetolactate synthase I/II/III large subunit: ilvG (AAZ33_00310), ilvI (AAZ33_02960); acetolactate synthase I/III small subunit: ilvN (AAZ33_02965); acetolactate synthase II small subunit: ilvM (AAZ33_00315).
- Pyruvate => Acetyl-CoA. 2 Reduced ferredoxin + Acetyl-CoA + CO2 + 2 H+ <=> 2 Oxidized ferredoxin + Pyruvate + CoA (R01196, EC 1.2.7.1). Catalysed by pyruvate-ferredoxin/flavodoxin oxidoreductase: nifJ (AAZ33_09115), nifJ (AAZ33_13220).
- Butanal => Butanoyl-CoA. Butanal + CoA + NAD+ <=> Butanoyl-CoA + NADH + H+ (R01172, EC 1.2.1.10). Catalysed by acetaldehyde dehydrogenase / alcohol dehydrogenase: adhE (AAZ33_07820).
- Crotonoyl-CoA => Butanoyl-CoA. Butanoyl-CoA + NAD+ <=> Crotonoyl-CoA + NADH + H+ (R01171, EC 1.3.1.44). Catalysed by enoyl-[acyl-carrier protein] reductase / trans-2-enoyl-CoA reductase (NAD+): AAZ33_09515.
- Butanoyl-CoA <=> Butanoic acid. Butanoyl-CoA + Acetate <=> Butanoic acid + Acetyl-CoA (R01179, EC 2.8.3.8). Catalysed by acetate CoA/acetoacetate CoA-transferase alpha subunit: atoD; acetate CoA/acetoacetate CoA-transferase beta subunit: AAZ33_10240.
